A KEGG organism pathway
Organism: Mucinivorans hirudinis (Prokaryotes > Bacteria > Bacteroidota > Mucinivorans)
Derived from the reference map by orthology, which does not show that the pathway is active here.

[Reactions]
  1D-myo-Inositol 3-phosphate => myo-Inositol. 1D-myo-Inositol 3-phosphate + H2O <=> myo-Inositol + Orthophosphate (R01187, EC 3.1.3.25). Catalysed by myo-inositol-1(or 4)-monophosphatase: BN938_0830, BN938_1042.
  Inositol 1-phosphate => myo-Inositol. Inositol 1-phosphate + H2O <=> myo-Inositol + Orthophosphate (R01185, EC 3.1.3.25). Catalysed by myo-inositol-1(or 4)-monophosphatase: BN938_0830, BN938_1042.
  Glycerone phosphate => D-Glyceraldehyde 3-phosphate. D-Glyceraldehyde 3-phosphate <=> Glycerone phosphate (R01015, EC 5.3.1.1). Catalysed by triosephosphate isomerase (TIM): BN938_1509.
  myo-Inositol 4-phosphate => myo-Inositol. myo-Inositol 4-phosphate + H2O <=> myo-Inositol + Orthophosphate (R01186, EC 3.1.3.25). Catalysed by myo-inositol-1(or 4)-monophosphatase: BN938_0830, BN938_1042.
  scyllo-Inositol <=> 2,4,6/3,5-Pentahydroxycyclohexanone. scyllo-Inositol + NADP+ <=> 2,4,6/3,5-Pentahydroxycyclohexanone + NADPH + H+ (R09954, EC 1.1.1.-). Catalysed by scyllo-inositol 2-dehydrogenase (NADP+): BN938_2742.

This pathway is Inositol phosphate metabolism - Mucinivorans hirudinis.
KEGG pathway rbc00562
Class: Metabolism > Carbohydrate metabolism
